# Cell cycle organisation > mitosis and meiosis > meiotic recombination > meiotic double strand break initiation > meiotic topoisomerase-VI complex > component b/MTOP6b

Organism: Durio zibethinus
Source: MapMan bin assignment (PLAZA 5.0)

Genes assigned to this bin (1):
- Duzib251G0956

Identifier: 13.3.5.2.1.2
Parent bin: Cell cycle organisation > mitosis and meiosis > meiotic recombination > meiotic double strand break initiation > meiotic topoisomerase-VI complex
